A KEGG organism pathway
Organism: Brochothrix thermosphacta (Prokaryotes > Bacteria > Bacilli > Brochothrix)
Genes are placed on KEGG's reference pathway by orthology. The organism may not use every step.

## Reaction sequence 1
(1) Pantothenate => D-4'-Phosphopantothenate. ATP + Pantothenate <=> ADP + D-4'-Phosphopantothenate (R03018, EC 2.7.1.33). Catalysed by type I pantothenate kinase: CNY62_08530.
(2) D-4'-Phosphopantothenate => (R)-4'-Phosphopantothenoyl-L-cysteine. CTP + D-4'-Phosphopantothenate + L-Cysteine <=> CMP + Diphosphate + (R)-4'-Phosphopantothenoyl-L-cysteine (R04231, EC 6.3.2.5). Catalysed by phosphopantothenoylcysteine decarboxylase / phosphopantothenate---cysteine ligase: coaBC (CNY62_11765).
(3) (R)-4'-Phosphopantothenoyl-L-cysteine => Pantetheine 4'-phosphate. (R)-4'-Phosphopantothenoyl-L-cysteine <=> Pantetheine 4'-phosphate + CO2 (R03269, EC 4.1.1.36). Catalysed by phosphopantothenoylcysteine decarboxylase / phosphopantothenate---cysteine ligase: coaBC.
(4) Pantetheine 4'-phosphate <=> Dephospho-CoA. ATP + Pantetheine 4'-phosphate <=> Diphosphate + Dephospho-CoA (R03035, EC 2.7.7.3). Catalysed by pantetheine-phosphate adenylyltransferase: CNY62_02250.
(5) Dephospho-CoA => CoA. ATP + Dephospho-CoA <=> ADP + CoA (R00130, EC 2.7.1.24). Catalysed by dephospho-CoA kinase: CNY62_08825.

## Further reactions
* L-Valine <=> 3-Methyl-2-oxobutanoic acid. L-Valine + 2-Oxoglutarate <=> 3-Methyl-2-oxobutanoic acid + L-Glutamate (R01214, EC 2.6.1.42). Catalysed by branched-chain amino acid aminotransferase: CNY62_10825.
* 3-Aminopropanal => beta-Alanine. 3-Aminopropanal + NAD+ + H2O <=> beta-Alanine + NADH + H+ (R00904, EC 1.2.1.3). Catalysed by aldehyde dehydrogenase (NAD+): CNY62_03440, CNY62_05805.
* CoA + Apo-[acyl-carrier protein] => Acyl-carrier protein + Adenosine 3',5'-bisphosphate. CoA + Apo-[acyl-carrier protein] <=> Adenosine 3',5'-bisphosphate + Acyl-carrier protein (R01625, EC 2.7.8.7). Catalysed by holo-[acyl-carrier protein] synthase: CNY62_09355.
* Pyruvate => (S)-2-Acetolactate. (S)-2-Acetolactate + CO2 <=> 2 Pyruvate (R00226, EC 2.2.1.6). Catalysed by acetolactate synthase I/II/III large subunit: ilvB (CNY62_02115), CNY62_05720, CNY62_11360; acetolactate synthase I/III small subunit: ilvN (CNY62_02110).
* (S)-2-Acetolactate => (R)-2,3-Dihydroxy-3-methylbutanoate. (R)-2,3-Dihydroxy-3-methylbutanoate + NADP+ <=> (S)-2-Acetolactate + NADPH + H+ (R04439, EC 1.1.1.86). Catalysed by ketol-acid reductoisomerase: CNY62_02105.
* (R)-2,3-Dihydroxy-3-methylbutanoate => 3-Methyl-2-oxobutanoic acid. (R)-2,3-Dihydroxy-3-methylbutanoate <=> 3-Methyl-2-oxobutanoic acid + H2O (R04441, EC 4.2.1.9). Catalysed by dihydroxy-acid dehydratase: ilvD (CNY62_02120).
* Pantetheine => Pantetheine 4'-phosphate. ATP + Pantetheine <=> ADP + Pantetheine 4'-phosphate (R02971, EC 2.7.1.33). Catalysed by type I pantothenate kinase: CNY62_08530.
* N-((R)-Pantothenoyl)-L-cysteine => (R)-4'-Phosphopantothenoyl-L-cysteine. ATP + N-((R)-Pantothenoyl)-L-cysteine <=> ADP + (R)-4'-Phosphopantothenoyl-L-cysteine (R04391, EC 2.7.1.33). Catalysed by type I pantothenate kinase: CNY62_08530.

The pathway described above: Pantothenate and CoA biosynthesis - Brochothrix thermosphacta
KEGG pathway bths00770
Class: Metabolism > Metabolism of cofactors and vitamins

## Modules complete in this genome
* Valine/isoleucine biosynthesis, pyruvate => valine / 2-oxobutanoate => isoleucine (M00019)
* Coenzyme A biosynthesis, pantothenate => CoA (M00120)
